Organism: Pseudorhizobium banfieldiae. Proteins placed by automatic annotation (unreviewed entries).

Sub-pathway: 4-methyl-5-(2-phosphoethyl)-thiazole from 5-(2-hydroxyethyl)-4-methylthiazole
Step 1 of 1: hydroxyethylthiazole kinase (EC 2.7.1.50). Genes: thiM (NT26_3770, L0NME3)
  5-(2-hydroxyethyl)-4-methylthiazole + ATP = 4-methyl-5-(2-phosphooxyethyl)-thiazole + ADP + H(+) [RHEA:24212]

Sub-pathway: thiamine phosphate from 4-amino-2-methyl-5-diphosphomethylpyrimidine and 4-methyl-5-(2-phosphoethyl)-thiazole
Step 1 of 1: thiamine phosphate synthase (EC 2.5.1.3). Genes: thiE (NT26_3771, L0NK65)
  4-methyl-5-(2-phosphooxyethyl)-thiazole + 4-amino-2-methyl-5-(diphosphooxymethyl)pyrimidine + H(+) = thiamine phosphate + diphosphate [RHEA:22328]
  2-[(2R,5Z)-2-carboxy-4-methylthiazol-5(2H)-ylidene]ethyl phosphate + 4-amino-2-methyl-5-(diphosphooxymethyl)pyrimidine + 2 H(+) = thiamine phosphate + CO2 + diphosphate [RHEA:47844]
  2-(2-carboxy-4-methylthiazol-5-yl)ethyl phosphate + 4-amino-2-methyl-5-(diphosphooxymethyl)pyrimidine + 2 H(+) = thiamine phosphate + CO2 + diphosphate [RHEA:47848]

Not placed at a step:
Member: aminopyrimidine aminohydrolase (EC 3.5.99.2). Genes: NT26_3523 (L0NJK2)
  4-amino-5-aminomethyl-2-methylpyrimidine + H2O = 4-amino-5-hydroxymethyl-2-methylpyrimidine + NH4(+) [RHEA:31799]
  thiamine + H2O = 5-(2-hydroxyethyl)-4-methylthiazole + 4-amino-5-hydroxymethyl-2-methylpyrimidine + H(+) [RHEA:17509]
Other members. Genes: thiD (NT26_3772, L0NKQ4)

Pathway: thiamine diphosphate biosynthesis (cofactor biosynthesis) in Pseudorhizobium banfieldiae.
